Lelliottia_amnigena_S3_bc3__testmultiplegenomes_RAST_fbamodel_SEED_model (TheMEMOLab/SalmonMicrobialGenomeAtlas_SMGA): Phenylalanine metabolism
Organism: Lelliottia amnigena
6 reactions and 24 genes.
The model file names no subsystems; reactions are grouped by the subsystem or pathway that their identifiers have in BiGG, VMH, KEGG or MetaCyc, so a group may be only a fragment of its pathway.

1. acetaldehyde:NAD+ oxidoreductase (CoA-acetylating), EC 1.2.1.10
   NAD + CoA + Acetaldehyde <=> NADH + Acetyl-CoA + H+  (cytosol_0)
   Genes: (Lelliottia_amnigena_S3_bc3__testmultiplegenomes.RAST.CDS.377 or Lelliottia_amnigena_S3_bc3__testmultiplegenomes.RAST.CDS.4396 or Lelliottia_amnigena_S3_bc3__testmultiplegenomes.RAST.CDS.2699 or Lelliottia_amnigena_S3_bc3__testmultiplegenomes.RAST.CDS.1956 or Lelliottia_amnigena_S3_bc3__testmultiplegenomes.RAST.CDS.4395) or Lelliottia_amnigena_S3_bc3__testmultiplegenomes.RAST.CDS.377

2. 2-phenylacetamide amidohydrolase, EC 3.5.1.4
   H2O + H+ + 2-Phenylacetamide <=> NH3 + PACT  (cytosol_0)
   Genes: Lelliottia_amnigena_S3_bc3__testmultiplegenomes.RAST.CDS.3386 or Lelliottia_amnigena_S3_bc3__testmultiplegenomes.RAST.CDS.3753

3. 2 Hydroxy 6 oxonona 2 4 diene 1 9 dioate succinylhydrolase, EC 3.7.1.-, 3.7.1.14
   H2O + 2-Hydroxy-6-oxonona-2,4-diene-1,9-dioate => Succinate + H+ + Oxopent-4-enoate  (cytosol_0)
   Genes: Lelliottia_amnigena_S3_bc3__testmultiplegenomes.RAST.CDS.3404

4. 2-hydroxy-6-ketononotrienedioate hydrolase, EC 3.7.1.-, 3.7.1.14
   H2O + 2-Hydroxy-6-ketononatrienedioate => H+ + Fumarate + Oxopent-4-enoate  (cytosol_0)
   Genes: Lelliottia_amnigena_S3_bc3__testmultiplegenomes.RAST.CDS.3404

5. (S)-3-hydroxyacyl-CoA:NAD+ oxidoreductase, EC 1.1.1.157, 1.1.1.35
   NAD + 4 H+ + (3S)-3-Hydroxyadipyl-CoA <=> NADH + 3-Oxoadipyl-CoA  (cytosol_0)
   Genes: Lelliottia_amnigena_S3_bc3__testmultiplegenomes.RAST.CDS.1089 or Lelliottia_amnigena_S3_bc3__testmultiplegenomes.RAST.CDS.2295 or Lelliottia_amnigena_S3_bc3__testmultiplegenomes.RAST.CDS.1088

6. L-Phenylalanine:2-oxoglutarate aminotransferase, EC 2.6.1.1, 2.6.1.5, 2.6.1.57
   2-Oxoglutarate + L-Phenylalanine <=> L-Glutamate + Phenylpyruvate  (cytosol_0)
   Genes: Lelliottia_amnigena_S3_bc3__testmultiplegenomes.RAST.CDS.2827 or Lelliottia_amnigena_S3_bc3__testmultiplegenomes.RAST.CDS.792 or (Lelliottia_amnigena_S3_bc3__testmultiplegenomes.RAST.CDS.3686 or Lelliottia_amnigena_S3_bc3__testmultiplegenomes.RAST.CDS.3524 or Lelliottia_amnigena_S3_bc3__testmultiplegenomes.RAST.CDS.3685 or Lelliottia_amnigena_S3_bc3__testmultiplegenomes.RAST.CDS.3102 or Lelliottia_amnigena_S3_bc3__testmultiplegenomes.RAST.CDS.3537 or Lelliottia_amnigena_S3_bc3__testmultiplegenomes.RAST.CDS.3684 or Lelliottia_amnigena_S3_bc3__testmultiplegenomes.RAST.CDS.3538 or Lelliottia_amnigena_S3_bc3__testmultiplegenomes.RAST.CDS.3525 or Lelliottia_amnigena_S3_bc3__testmultiplegenomes.RAST.CDS.4053 or Lelliottia_amnigena_S3_bc3__testmultiplegenomes.RAST.CDS.4765 or Lelliottia_amnigena_S3_bc3__testmultiplegenomes.RAST.CDS.3101)

Genes: Lelliottia_amnigena_S3_bc3__testmultiplegenomes.RAST.CDS.377, Lelliottia_amnigena_S3_bc3__testmultiplegenomes.RAST.CDS.4396, Lelliottia_amnigena_S3_bc3__testmultiplegenomes.RAST.CDS.2699, Lelliottia_amnigena_S3_bc3__testmultiplegenomes.RAST.CDS.1956, Lelliottia_amnigena_S3_bc3__testmultiplegenomes.RAST.CDS.4395, Lelliottia_amnigena_S3_bc3__testmultiplegenomes.RAST.CDS.3386, Lelliottia_amnigena_S3_bc3__testmultiplegenomes.RAST.CDS.3753, Lelliottia_amnigena_S3_bc3__testmultiplegenomes.RAST.CDS.3404, Lelliottia_amnigena_S3_bc3__testmultiplegenomes.RAST.CDS.1089, Lelliottia_amnigena_S3_bc3__testmultiplegenomes.RAST.CDS.2295, Lelliottia_amnigena_S3_bc3__testmultiplegenomes.RAST.CDS.1088, Lelliottia_amnigena_S3_bc3__testmultiplegenomes.RAST.CDS.2827, Lelliottia_amnigena_S3_bc3__testmultiplegenomes.RAST.CDS.792, Lelliottia_amnigena_S3_bc3__testmultiplegenomes.RAST.CDS.3686, Lelliottia_amnigena_S3_bc3__testmultiplegenomes.RAST.CDS.3524, Lelliottia_amnigena_S3_bc3__testmultiplegenomes.RAST.CDS.3685, Lelliottia_amnigena_S3_bc3__testmultiplegenomes.RAST.CDS.3102, Lelliottia_amnigena_S3_bc3__testmultiplegenomes.RAST.CDS.3537, Lelliottia_amnigena_S3_bc3__testmultiplegenomes.RAST.CDS.3684, Lelliottia_amnigena_S3_bc3__testmultiplegenomes.RAST.CDS.3538, Lelliottia_amnigena_S3_bc3__testmultiplegenomes.RAST.CDS.3525, Lelliottia_amnigena_S3_bc3__testmultiplegenomes.RAST.CDS.4053, Lelliottia_amnigena_S3_bc3__testmultiplegenomes.RAST.CDS.4765, Lelliottia_amnigena_S3_bc3__testmultiplegenomes.RAST.CDS.3101